MapMan bin: Photosynthesis > calvin cycle > ribulose-1,5-bisphosphat carboxylase/oxygenase (RuBisCo) activity > RuBisCo regulation > rbcL-mRNA stability factor (MRL1)
Species: Chara braunii
Database: MapMan bin assignment (PLAZA 5.0)
Identifier: 1.2.1.3.5
Parent bin: Photosynthesis > calvin cycle > ribulose-1,5-bisphosphat carboxylase/oxygenase (RuBisCo) activity > RuBisCo regulation

Genes assigned to this bin (2):
- CBR_g24294
- CBR_g66762
